Organism: Tetrasphaera HKS02, genome GCF_009707485.1 (Actinomycetota); 2 of 18 orthologous groups of one pathway present.

- VirB4, Type IV secretion system ATPase VirB4 (COG3451): GKE56_RS14240 (WP_230208991.1, 463 aa), GKE56_RS14260 (WP_154685101.1, 641 aa)
- VirD4, Type IV secretion/DNA transfer system ATPase VirD4/TraG/TraD (COG3505): GKE56_RS14510 (WP_230208997.1, 427 aa)
Not found in this genome: VirB1 (COG6031), VirB2 (COG3838), VirB3 (COG3702), VirB5 (COG6032), VirB6 (COG3704), VirB7 (COG6033), VirB8 (COG3736), VirB9 (COG3504), VirB10 (COG2948), VirB11 (COG0630), VirD2 (COG3843), VirJ (COG3946), TraF (COG4959), TrbD (COG5268), TrbF (COG3701), TrbL (COG3846)

Pathway or system: Type IV secretion system.
